Gut microbiome atlas model msp_0294: genome-scale metabolic model of Butyrivibrio sp. CAG:318 (metagenomic species pangenome msp_0294)
An automatically built model of a metagenomic species pangenome from the Human Gut Microbiome Atlas. It has no gene rules.

The model has 1715 reactions, 1699 metabolites and 0 genes. Metabolites by compartment: cytosol 1547, boundary 151, extracellularC 1.
The model file names no subsystems; reactions are grouped by the subsystem or pathway that their identifiers have in BiGG, VMH, KEGG or MetaCyc, so a group may be only a fragment of its pathway.

Subsystems (reactions, genes):
- Reactions with no subsystem: 486, 0
- Transport: 162, 0
- Exchange and demand reactions: 141, 0
- Purine metabolism: 71, 0
- Pyrimidine metabolism: 47, 0
- Fatty acid biosynthesis: 41, 0
- Cysteine and methionine metabolism: 27, 0
- Arginine and proline metabolism: 24, 0
- Glycine, serine and threonine metabolism: 22, 0
- Amino sugar and nucleotide sugar metabolism: 20, 0
- Galactose metabolism: 20, 0
- Porphyrin and chlorophyll metabolism: 19, 0
- Starch and sucrose metabolism: 18, 0
- Aminoacyl-tRNA biosynthesis: 18, 0
- Glycolysis / Gluconeogenesis: 17, 0
- Nicotinate and nicotinamide metabolism: 17, 0
- Phenylalanine, tyrosine and tryptophan biosynthesis: 17, 0
- Terpenoid backbone biosynthesis: 17, 0
- Pentose and glucuronate interconversions: 16, 0
- One carbon pool by folate: 16, 0
- Valine, leucine and isoleucine degradation: 16, 0
- Alanine, aspartate and glutamate metabolism: 15, 0
- Pentose phosphate pathway: 14, 0
- Folate biosynthesis: 13, 0
- Glycerolipid metabolism: 13, 0
- Lipopolysaccharide biosynthesis: 13, 0
- Lysine biosynthesis: 12, 0
- Tryptophan metabolism: 12, 0
- Valine, leucine and isoleucine biosynthesis: 12, 0
- Histidine metabolism: 12, 0
- Drug metabolism - other enzymes: 12, 0
- Pantothenate and CoA biosynthesis: 11, 0
- Phenylalanine metabolism: 11, 0
- Ubiquinone and other terpenoid-quinone biosynthesis: 11, 0
- Glycerophospholipid metabolism: 11, 0
- Biosynthesis of unsaturated fatty acids: 11, 0
- Pyruvate metabolism: 10, 0
- Propanoate metabolism: 10, 0
- Thiamine metabolism: 10, 0
- Butanoate metabolism: 10, 0
- Fatty acid elongation: 9, 0
- Vitamin B6 metabolism: 8, 0
- Citrate cycle (TCA cycle): 8, 0
- Glyoxylate and dicarboxylate metabolism: 8, 0
- Fructose and mannose metabolism: 8, 0
- Peptidoglycan biosynthesis: 8, 0
- Benzoate degradation: 7, 0
- Streptomycin biosynthesis: 7, 0
- Lysine degradation: 7, 0
- Sphingolipid metabolism: 7, 0
- Phenylpropanoid biosynthesis: 7, 0
- Riboflavin metabolism: 6, 0
- Fatty Acid Degradation: 6, 0
- Methane metabolism: 5, 0
- Glutathione metabolism: 5, 0
- beta-Alanine metabolism: 5, 0
- Cyanoamino acid metabolism: 5, 0
- Selenocompound metabolism: 5, 0
- Chloroalkane and chloroalkene degradation: 5, 0
- Fluorobenzoate degradation: 5, 0
- Nitrogen metabolism: 4, 0
- Phosphonate and phosphinate metabolism: 4, 0
- Primary bile acid biosynthesis: 4, 0
- Aminobenzoate degradation: 4, 0
- Xylene degradation: 4, 0
- Limonene and pinene degradation: 4, 0
- Taurine and hypotaurine metabolism: 3, 0
- D-Glutamine and D-glutamate metabolism: 3, 0
- D-Alanine metabolism: 3, 0
- Sulfur metabolism: 3, 0
- Carbon fixation in photosynthetic organisms: 3, 0
- Biotin metabolism: 3, 0
- Tyrosine metabolism: 3, 0
- Inositol phosphate metabolism: 3, 0
- Polyketide sugar unit biosynthesis: 3, 0
- Styrene degradation: 3, 0
- alpha-Linolenic acid metabolism: 3, 0
- Nitrotoluene degradation: 3, 0
- Retinol metabolism: 3, 0
- Synthesis and degradation of ketone bodies: 2, 0
- L-idonate degradation: 2, 0
- Ascorbate and aldarate metabolism: 2, 0
- Steroid biosynthesis: 2, 0
- enterobacterial common antigen biosynthesis: 2, 0
- Butirosin and neomycin biosynthesis: 2, 0
- Biosynthesis of vancomycin group antibiotics: 2, 0
- Naphthalene degradation: 2, 0
- superpathway of fatty acid biosynthesis II (plant): 2, 0
- (aminomethyl)phosphonate degradation: 1, 0
- pyruvate fermentation to acetate and lactate I: 1, 0
- superoxide radicals degradation: 1, 0
- glucose and glucose-1-phosphate degradation: 1, 0
- superpathway of chorismate metabolism: 1, 0
- S-methyl-5-thio-alpha-D-ribose 1-phosphate degradation II: 1, 0
- glycerol degradation V: 1, 0
- Biosynthesis of siderophore group nonribosomal peptides: 1, 0
- succinoglycan biosynthesis: 1, 0
- D-arabinose degradation II: 1, 0
- sedoheptulose bisphosphate bypass: 1, 0
- L-lysine biosynthesis I: 1, 0
- methylglyoxal degradation VI: 1, 0
- superpathway of seleno-compound metabolism: 1, 0
- Caprolactam degradation: 1, 0
- D-Arginine and D-ornithine metabolism: 1, 0
- lactose degradation II: 1, 0
- poly(ribitol phosphate) wall teichoic acid biosynthesis I (B. subtilis): 1, 0
- acetyl-CoA fermentation to butanoate II: 1, 0
- unsaturated, even numbered fatty acid beta-oxidation: 1, 0
- glycolysis V (Pyrococcus): 1, 0
- Biosynthesis of ansamycins: 1, 0
- Metabolism of xenobiotics by cytochrome P450: 1, 0
- glycine betaine biosynthesis IV (from glycine): 1, 0
- kojibiose degradation: 1, 0
- superpathway of L-arginine and L-ornithine degradation: 1, 0
- long-chain fatty acid activation: 1, 0
- hydrogen oxidation II (aerobic, NAD): 1, 0
- N-Glycan biosynthesis: 1, 0
- S-adenosyl-L-methionine cycle I: 1, 0
- Ether lipid metabolism: 1, 0
- Glycosphingolipid biosynthesis - ganglio series: 1, 0
- Penicillin and cephalosporin biosynthesis: 1, 0
- hydrogen oxidation III (anaerobic, NADP): 1, 0
- UREA CYCLE: 1, 0
- vancomycin resistance I: 1, 0
- Geraniol degradation: 1, 0
- heptadecane biosynthesis: 1, 0
- 9-decynoate biosynthesis: 1, 0
- superpathway of branched chain amino acid biosynthesis: 1, 0
- spermine and spermidine degradation I: 1, 0
- superpathway of phospholipid biosynthesis I (bacteria): 1, 0
- fructoselysine and psicoselysine degradation: 1, 0
- Flavone and flavonol biosynthesis: 1, 0
- sulfide oxidation III (persulfide dioxygenase): 1, 0
- ketogluconate metabolism: 1, 0
- ATP biosynthesis: 1, 0
- L-leucine degradation I: 1, 0

Biomass reaction Biomass_Bacteria: 54.613 H2O + 59.98 ATP + 0.001787 NAD + 4.5e-05 NADH + 0.000335 NADPH + 0.000112 NADP + 0.000168 CoA + 0.01128 NH3 + 0.000223 FAD + 0.000223 Pyridoxal phosphate + 0.000223 S-Adenosyl-L-methionine + 0.000279 Acetyl-CoA + 0.2557 L-Glutamate + 0.000223 Heme + 0.003008 Mn2+ + 0.5953 Glycine + 0.003008 Zn2+ + 0.4991 L-Alanine + 0.2091 GTP + 0.3334 L-Lysine + 0.2342 L-Aspartate + 0.000223 GSH + 0.00376 Sulfate + 0.2874 L-Arginine + 0.1298 CTP + 0.2557 L-Glutamine + 0.2097 L-Serine + 0.000223 TPP + 0.003008 Cu2+ + 0.1493 L-Methionine + 0.1401 UTP + 0.004512 Ca2+ + 0.05523 L-Tryptophan + 0.18 L-Phenylalanine + 0.134 L-Tyrosine + 3.1e-05 Malonyl-CoA + 9.8e-05 Succinyl-CoA + 0.08899 L-Cysteine + 0.000223 Tetrahydrofolate + 0.004512 Cl- + 0.4378 L-Leucine + 0.02481 dATP + 0.03327 Putrescine + 0.0921 L-Histidine + 0.000223 5-10-Methylenetetrahydrofolate + 0.2148 L-Proline + 0.2342 L-Asparagine + 0.003008 Co2+ + 0.4119 L-Valine + 0.2465 L-Threonine + 0.000223 10-Formyltetrahydrofolate + 0.000223 Chorismate + 0.000223 Riboflavin + 0.02561 dGTP + 0.007519 Mg + 0.006744 Spermidine + 0.2823 L-Isoleucine + 0.000223 5-Methyltetrahydrofolate + 0.02561 dCTP + 0.02481 TTP + 0.000223 Siroheme + 5.5e-05 Bactoprenyl diphosphate + 0.006767 Fe2+ + 0.006767 fe3 + 0.001345 two linked disacharide tripeptide murein units (uncrosslinked, middle of chain) + 0.000605 two disacharide linked murein units, tripeptide crosslinked tetrapeptide (A2pm->D-ala) (middle of chain) + 0.005381 two linked disacharide tetrapeptide murein units (uncrosslinked, middle of chain) + 0.005448 two disacharide linked murein units, tetrapeptide corsslinked tetrapeptide (A2pm->D-ala) (middle of chain) + 0.000673 three disacharide linked murein units (tetrapeptide crosslinked tetrapeptide (A2pm->D-ala) & tetrapeptide corsslinked tetrapeptide (A2pm->D-ala)) (middle of chain) => 59.81 ADP + 58.8062 Phosphate + 0.7498 PPi + 59.81 H+ + Biomass